A/V-type ATP synthase in Acetoanaerobium sticklandii DSM 519

Genome GCF_000196455.1 (Clostridia); 7 of 8 orthologous groups present.

- NtpA, Archaeal/vacuolar-type H+-ATPase catalytic subunit A/Vma1 (COG1155; EC 7.1.2.2): CLOST_RS13945 (WP_157858348.1, 593 aa)
  ATP + H2O + 4 H(+)(in) = ADP + phosphate + 5 H(+)(out)
- NtpB, Archaeal/vacuolar-type H+-ATPase subunit B/Vma2 (COG1156; EC 7.1.2.2): CLOST_RS13940 (WP_013362523.1, 457 aa)
  ATP + H2O + 4 H(+)(in) = ADP + phosphate + 5 H(+)(out)
- NtpI, Archaeal/vacuolar-type H+-ATPase subunit I/STV1 (COG1269; EC 7.1.2.2): CLOST_RS11655 (WP_013362528.1, 659 aa)
  ATP + H2O + 4 H(+)(in) = ADP + phosphate + 5 H(+)(out)
- NtpE, Archaeal/vacuolar-type H+-ATPase subunit E/Vma4 (COG1390; EC 7.1.2.2): CLOST_RS11640 (WP_013362525.1, 209 aa)
  ATP + H2O + 4 H(+)(in) = ADP + phosphate + 5 H(+)(out)
- NtpD, Archaeal/vacuolar-type H+-ATPase subunit D/Vma8 (COG1394; EC 7.1.2.2): CLOST_RS11625 (WP_013362522.1, 203 aa)
  ATP + H2O + 4 H(+)(in) = ADP + phosphate + 5 H(+)(out)
- NtpF, Archaeal/vacuolar-type H+-ATPase subunit F/Vma7 (COG1436; EC 7.1.2.2): CLOST_RS11645 (WP_041487529.1, 102 aa)
  ATP + H2O + 4 H(+)(in) = ADP + phosphate + 5 H(+)(out)
- NtpC, Archaeal/vacuolar-type H+-ATPase subunit C/Vma6 (COG1527; EC 7.1.2.2): CLOST_RS11660 (WP_013362529.1, 346 aa)
  ATP + H2O + 4 H(+)(in) = ADP + phosphate + 5 H(+)(out)
Not found in this genome: NtpH (COG2811)
